MapMan bin: Coenzyme metabolism > thiamine pyrophosphate biosynthesis > hydroxymethylpyrimidine diphosphate biosynthesis
Species: Sorghum bicolor
Database: MapMan bin assignment (PLAZA 5.0)
Identifier: 7.2.1
Parent bin: Coenzyme metabolism > thiamine pyrophosphate biosynthesis
Child terms with annotated genes: Coenzyme metabolism > thiamine pyrophosphate biosynthesis > hydroxymethylpyrimidine diphosphate biosynthesis > hydroxymethylpyrimidine phosphate synthase (ThiC) (1); Coenzyme metabolism > thiamine pyrophosphate biosynthesis > hydroxymethylpyrimidine diphosphate biosynthesis > bifunctional hydroxymethylpyrimidine kinase and thiamine-phosphate diphosphorylase (Th1) (1); Coenzyme metabolism > thiamine pyrophosphate biosynthesis > hydroxymethylpyrimidine diphosphate biosynthesis > thiamine monophosphate phosphatase (Th2) (1)

Coenzyme metabolism > thiamine pyrophosphate biosynthesis > hydroxymethylpyrimidine diphosphate biosynthesis > hydroxymethylpyrimidine phosphate synthase (ThiC) (1):
LOC8056723

Coenzyme metabolism > thiamine pyrophosphate biosynthesis > hydroxymethylpyrimidine diphosphate biosynthesis > bifunctional hydroxymethylpyrimidine kinase and thiamine-phosphate diphosphorylase (Th1) (1):
- LOC8084752 (probable thiamine biosynthetic bifunctional enzyme, chloroplastic)

Coenzyme metabolism > thiamine pyrophosphate biosynthesis > hydroxymethylpyrimidine diphosphate biosynthesis > thiamine monophosphate phosphatase (Th2) (1):
LOC8054813
